Acetyl-CoA biosynthesis in Litoreibacter meonggei

Class: Metabolic intermediate biosynthesis. Proteins placed by automatic annotation (unreviewed entries).

Sub-pathway: acetyl-CoA from acetate
Step 1 of 2: acetate kinase (EC 2.7.2.1). Genes: ackA (BCF46_3755, A0A497V253)
  acetate + ATP = acetyl phosphate + ADP [RHEA:11352]
